# DNA replication - Microlunatus elymi
KEGG pathway mik03030
Organism: Microlunatus elymi (Prokaryotes > Bacteria > Actinomycetota > Microlunatus)
Derived from the reference map by orthology, which does not show that the pathway is active here.
Only part of this genome's gene assignments is listed here.
Class: Genetic Information Processing > Replication and repair

A complex network of interacting proteins and enzymes is required for DNA replication. Generally, DNA replication follows a multistep enzymatic pathway. At the DNA replication fork, a DNA helicase (DnaB or MCM complex) precedes the DNA synthetic machinery and unwinds the duplex parental DNA in cooperation with the SSB or RPA. On the leading strand, replication occurs continuously in a 5 to 3 direction, whereas on the lagging strand, DNA replication occurs discontinuously by synthesis and joining of short Okazaki fragments. In prokaryotes, the leading strand replication apparatus consists of a DNA polymerase (pol III core), a sliding clamp (beta), and a clamp loader (gamma delta complex). The DNA primase (DnaG) is needed to form RNA primers. Normally, during replication of the lagging-strand DNA template, an RNA primer is removed either by an RNase H or by the 5 to 3 exonuclease activity of DNA pol I, and the DNA ligase joins the Okazaki fragments. In eukaryotes, three DNA polymerases (alpha, delta, and epsilon) have been identified. DNA primase forms a permanent complex with DNA polymerase alpha. PCNA and RFC function as a clamp and a clamp loader. FEN 1 and RNase H1 remove the RNA from the Okazaki fragments and DNA ligase I joins the DNA.

## Genes
  ligA (FOE78_14615): DNA ligase (NAD+) [K01972; EC 6.5.1.2]
  polA (FOE78_18080): DNA polymerase I [K02335; EC 2.7.7.7]
  dnaE (FOE78_14450): DNA polymerase III subunit alpha [K02337; EC 2.7.7.7]
  holA (FOE78_09645): DNA polymerase III subunit delta [K02340; EC 2.7.7.7]
  FOE78_03230: DNA polymerase III subunit gamma and tau [K02343; EC 2.7.7.7]
  rnhA (FOE78_21410): ribonuclease HI [K03469; EC 3.1.26.4]
